D-Amino acid metabolism - Fructilactobacillus cliffordii
KEGG pathway fcli00470
Organism: Fructilactobacillus cliffordii (Prokaryotes > Bacteria > Bacilli > Fructilactobacillus)
Projected from a reference pathway through KEGG orthologs, so not all of it need apply to this organism.
Class: Metabolism > Metabolism of other amino acids

[Reactions]
- L-Alanine <=> D-Alanine (R00401, EC 5.1.1.1). Catalysed by alanine racemase: alr (M3M38_03000).
- D-Alanine => D-Alanyl-D-alanine. ATP + 2 D-Alanine <=> ADP + Orthophosphate + D-Alanyl-D-alanine (R01150, EC 6.3.2.4). Catalysed by D-alanine-D-alanine ligase: M3M38_01855.
- L-Aspartate <=> D-Aspartate (R00491, EC 5.1.1.13). Catalysed by aspartate racemase: M3M38_01440.
- D-Glutamine => D-Glutamate. D-Glutamine + H2O <=> D-Glutamate + Ammonia (R01579, EC 3.5.1.2). Catalysed by phosphoribosylformylglycinamidine synthase subunit PurQ / glutaminase: purQ (M3M38_05975).
- D-Glutamate => UDP-N-acetylmuramoyl-L-alanyl-D-glutamate. ATP + UDP-N-acetylmuramoyl-L-alanine + D-Glutamate <=> ADP + Orthophosphate + UDP-N-acetylmuramoyl-L-alanyl-D-glutamate (R02783, EC 6.3.2.9). Catalysed by UDP-N-acetylmuramoylalanine--D-glutamate ligase: murD (M3M38_06920).
- L-Glutamate <=> D-Glutamate (R00260, EC 5.1.1.3). Catalysed by glutamate racemase: murI (M3M38_01635).
- LL-2,6-Diaminoheptanedioate <=> meso-2,6-Diaminoheptanedioate (R02735, EC 5.1.1.7). Catalysed by diaminopimelate epimerase: dapF (M3M38_04140).
- meso-2,6-Diaminoheptanedioate => L-Lysine. meso-2,6-Diaminoheptanedioate <=> L-Lysine + CO2 (R00451, EC 4.1.1.20). Catalysed by diaminopimelate decarboxylase: lysA (M3M38_04130).
